EMBL GEMs Oscillibacter valericigenes Sjm18 20: Pyruvate metabolism
Organism: Oscillibacter valericigenes Sjm18 20
10 reactions and 14 genes.
The model file names no subsystems; reactions are grouped by the subsystem or pathway that their identifiers have in BiGG, VMH, KEGG or MetaCyc, so a group may be only a fragment of its pathway.

1. Acetate kinase, EC 2.7.2.15
   Acetate + ATP <-> Acetyl phosphate + ADP  (cytosol)
   Genes: WP_014119210.1

2. Phosphotransacetylase, EC 2.3.1.8
   Acetyl-CoA + Phosphate <-> Acetyl phosphate + Coenzyme A  (cytosol)
   Genes: WP_014116044.1

3. Aldose reductase (acetol)
   Acetol + H+ + Nicotinamide adenine dinucleotide phosphate - reduced -> (S)-Propane-1,2-diol + Nicotinamide adenine dinucleotide phosphate  (cytosol)
   Genes: WP_014117615.1

4. D-lactate dehydrogenase, EC 1.1.1.28
   D-Lactate + Nicotinamide adenine dinucleotide <-> H+ + Nicotinamide adenine dinucleotide - reduced + Pyruvate  (cytosol)
   Genes: WP_014117038.1 or WP_014118286.1

5. Pyruvate formate lyase, EC 2.3.1.54
   Coenzyme A + Pyruvate -> Acetyl-CoA + Formate  (cytosol)
   Genes: (WP_014117620.1 and WP_014117621.1) or (WP_014119884.1 and WP_014119885.1)

6. Acetaldehyde dehydrogenase (acetylating), EC 1.2.1.10
   Acetaldehyde + Coenzyme A + Nicotinamide adenine dinucleotide <-> Acetyl-CoA + H+ + Nicotinamide adenine dinucleotide - reduced  (cytosol)
   Genes: WP_014117466.1 or WP_014117529.1

7. Acetaldehyde dehydrogenase
   Acetyl-CoA + 2 H+ + 2 Nicotinamide adenine dinucleotide - reduced -> Coenzyme A + Ethanol + 2 Nicotinamide adenine dinucleotide  (cytosol)
   Genes: WP_014117529.1

8. Alcohol dehydrogenase (ethanol), EC 1.1.1.71
   Ethanol + Nicotinamide adenine dinucleotide <-> Acetaldehyde + H+ + Nicotinamide adenine dinucleotide - reduced  (cytosol)
   Genes: WP_014117529.1 or WP_014117615.1 or WP_014119269.1

9. Alcohol dehydrogenase  reverse rxn  acetaldehyde   ethanol, EC 1.1.1.71
   Acetaldehyde + H+ + Nicotinamide adenine dinucleotide - reduced -> Ethanol + Nicotinamide adenine dinucleotide  (cytosol)
   Genes: WP_014117529.1

10. Oxaloacetate decarboxylase, EC 4.1.1.3
   H+ + Oxaloacetate -> CO2 + Pyruvate  (cytosol)
   Genes: WP_014117031.1 or WP_014118503.1